L-homocysteine biosynthesis in Ophiocordyceps sinensis

Class: Amino-acid biosynthesis. Proteins placed by automatic annotation (unreviewed entries).

Sub-pathway: L-homocysteine from S-adenosyl-L-homocysteine
Step 1 of 1: adenosylhomocysteinase (EC 3.13.2.1). Genes: G6O67_008775 (A0A8H4LPK6)
  S-adenosyl-L-homocysteine + H2O = L-homocysteine + adenosine [RHEA:21708]
